Glutathione metabolism in Nonomuraea mesophila

Class: Sulfur metabolism. Proteins placed by automatic annotation (unreviewed entries).

Member: glutathione gamma-glutamate hydrolase (EC 3.4.19.13); gamma-glutamyltransferase (EC 2.3.2.2). Genes: ggt (E1295_27815, A0A4R5F4B6)
  an S-substituted glutathione + H2O = an S-substituted L-cysteinylglycine + L-glutamate [RHEA:59468]
  an N-terminal (5-L-glutamyl)-[peptide] + an alpha-amino acid = 5-L-glutamyl amino acid + an N-terminal L-alpha-aminoacyl-[peptide] [RHEA:23904]
  glutathione + H2O = L-cysteinylglycine + L-glutamate [RHEA:28807]
